Carbohydrate-active enzymes of one genome, by CAZy family (locus or protein name [GenBank protein]).
Glycoside Hydrolases (GH) in 26 proteins; GlycosylTransferases (GT) in 35 proteins; Polysaccharide Lyases (PL) in 5 proteins; Carbohydrate Esterases (CE) in 2 proteins; Auxiliary Activitys (AA) in 1 proteins; Carbohydrate-Binding Modules (CBM) in 12 proteins

GH1
  PSMEN_11080 [ARS48909.1]
GH3
  PSMEN_17260 [ARS50049.1]
  PSMEN_15480 [ARS51409.1]
GH13
  PSMEN_11315 [ARS48956.1]
  PSMEN_06870 [ARS48123.1]
  PSMEN_11390 [ARS48971.1]
  PSMEN_06895 [ARS48128.1]
  PSMEN_11320 [ARS48957.1]
GH13+CBM20
  PSMEN_06855 [ARS48120.1]
GH23
  PSMEN_18145 [ARS50217.1]
  PSMEN_10570 [ARS48812.1]
  PSMEN_15555 [ARS49730.1]
GH23+CBM50+CBM50+CBM50
  PSMEN_12245 [ARS49127.1]
GH39
  PSMEN_17415 [ARS50078.1]
  PSMEN_22245 [ARS50983.1]
GH73
  PSMEN_14535 [ARS49541.1]
GH77
  PSMEN_11395 [ARS48972.1]
GH103
  PSMEN_20135 [ARS50591.1]
  PSMEN_20165 [ARS50597.1]
GH186
  PSMEN_17255 (MdoG) [ARS50048.1]
GHnc
  PSMEN_15270 [ARS49675.1]
  PSMEN_20160 [ARS50596.1]
GT2
  PSMEN_17250 [ARS50047.1]
  PSMEN_22265 [ARS50987.1]
  PSMEN_05235 [ARS47820.1]
GT2+GT2+GT2+GT2+GT2
  PSMEN_14460 [ARS49527.1]
GT4
  PSMEN_22250 [ARS50984.1]
  PSMEN_03200 [ARS51307.1]
  PSMEN_22240 [ARS50982.1]
  PSMEN_22235 [ARS50981.1]
  PSMEN_22950 [ARS51112.1]
  PSMEN_23005 [ARS51123.1]
  PSMEN_23010 [ARS51124.1]
  PSMEN_22955 [ARS51113.1]
  PSMEN_22945 [ARS51111.1]
  PSMEN_11090 [ARS48911.1]
  PSMEN_08770 [ARS48473.1]
  PSMEN_03185 [ARS47431.1]
  PSMEN_03150 [ARS47424.1]
  PSMEN_05140 [ARS47801.1]
GT5
  PSMEN_11405 [ARS48974.1]
GT9
  PSMEN_03140 [ARS47422.1]
  PSMEN_03145 [ARS47423.1]
GT19
  PSMEN_07360 [ARS48212.1]
GT20
  PSMEN_07000 [ARS48146.1]
GT28
  PSMEN_04900 (MurG) [ARS47759.1]
GT30
  PSMEN_03300 [ARS47451.1]
GT35
  PSMEN_11350 [ARS48963.1]
GT51
  PSMEN_03890 [ARS51311.1]
  PSMEN_21715 (MtgA) [ARS50883.1]
  PSMEN_02975 [ARS47392.1]
  PSMEN_05325 [ARS47838.1]
GT104
  PSMEN_12005 [ARS49083.1]
GT119
  PSMEN_04895 [ARS47758.1]
  PSMEN_20170 [ARS50598.1]
GT121
  PSMEN_03210 [ARS47434.1]
GTnc
  PSMEN_14865 (NfrB) [ARS49599.1]
PL5
  PSMEN_05205 (AlgL) [ARS47814.1]
PL7
  PSMEN_07275 [ARS51341.1]
  PSMEN_12055 [ARS49092.1]
  PSMEN_09900 [ARS48682.1]
  PSMEN_02520 [ARS47305.1]
CE4
  PSMEN_14070 [ARS49451.1]
CE11
  PSMEN_04930 [ARS47765.1]
AA10+CBM73
  PSMEN_21435 [ARS50828.1]
CBM41+CBM48+GH13
  PSMEN_21420 [ARS50825.1]
CBM48+GH13
  PSMEN_11380 [ARS48969.1]
  PSMEN_11400 [ARS48973.1]
  PSMEN_11325 [ARS48958.1]
CBM50
  PSMEN_07455 [ARS51342.1]
  PSMEN_01105 [ARS47048.1]
  PSMEN_03405 [ARS47470.1]
CBMnc+CBMnc
  PSMEN_21675 [ARS50875.1]

Name of this entry: Ectopseudomonas mendocina NSYSU.